MapMan bin: Carbohydrate metabolism > starch metabolism > degradation > hydrolysis and phosphorolysis > plastidial glucanotransferase (DPE1)
Species: Coffea canephora
Database: MapMan bin assignment (PLAZA 5.0)
Identifier: 3.2.3.3.3
Parent bin: Carbohydrate metabolism > starch metabolism > degradation > hydrolysis and phosphorolysis

Genes assigned to this bin (1):
- Cc03_g11750
